Alternative complement activation

Organism: Danio rerio
Source: Reactome R-DRE-173736; GO: complement activation, alternative pathway (GO:0006957)

Inferred computationally, by protein orthology, from the curated human pathway; names of forms and residue numbers follow that pathway's proteins.

Parent pathway: Initial triggering of complement

References, PMID: 162484

Steps in order:

Reaction 1: Spontaneous hydrolysis of C3 thioester
Equation: H2O + Complement factor 3 → C3(H2O)
Takes place in: extracellular region
Where:
  Complement factor 3 = complex of Homologues of C3 beta chain, Homologues of C3 alpha chain
  Homologues of C3 beta chain = any of c3a.6(23-667), c3a.3(23-667), c3a.2(23-667)
  Homologues of C3 alpha chain = any of c3a.6(672-1663) {S-(L-isoglutamyl)-L-cysteine at 1010}, c3a.3(672-1663) {S-(L-isoglutamyl)-L-cysteine at 1010}, c3a.2(672-1663) {S-(L-isoglutamyl)-L-cysteine at 1010}
  C3(H2O) = complex of Homologues of C3 beta chain, Homologues of dNQ-C3(672-1663)
  Homologues of dNQ-C3(672-1663) = any of c3a.6(672-1663) {deamidated L-glutamine at 1013}, c3a.3(672-1663) {deamidated L-glutamine at 1013}, c3a.2(672-1663) {deamidated L-glutamine at 1013}
References, PMID: 6586103, 6912277, 6903192, 6934510
Next: step 2

Reaction 2: Factor B binds to C3(H2O)
Equation: cfbl(26-764) + C3(H2O) → C3(H2O):CFB
Takes place in: extracellular region
Where:
  C3(H2O):CFB = complex of cfbl(26-764), C3(H2O)
References, PMID: 279011
Next: step 3

Reaction 3: Factor D cleaves C3(H2O)-bound Factor B
Equation: C3(H2O):CFB → cfbl(26-259) + C3(H2O):Bb
Takes place in: extracellular region
Enzyme or catalyst: CFD, serine-type endopeptidase activity (EC 3.4.21.-)
Where:
  C3(H2O):Bb = complex of cfbl(260-764), C3(H2O)
References, PMID: 809512, 458145, 82604, 279011
Next: step 4
Leads on, in another pathway, to: Factor H binds to C3bBb (in Regulation of Complement cascade)

Reaction 4: C3(H2O):Factor Bb cleaves C3 to C3b and C3a
Equation: Complement factor 3 → Homologues of C3a + C3b
Takes place in: extracellular region
Enzyme or catalyst: C3(H2O):Bb, serine-type endopeptidase activity (active unit: cfbl(260-764)) (EC 3.4.21.-)
Where:
  Homologues of C3a = any of c3a.6(672-748), c3a.3(672-748), c3a.2(672-748)
  C3b = complex of Homologues of C3 beta chain, Homologues of C3b alpha'
  Homologues of C3b alpha' = any of c3a.6(749-1663), c3a.3(749-1663), c3a.2(749-1663)
References, PMID: 3052276
Next: step 5

Reaction 5: C3b binds to cell surface
Equation: Cell surface [plasma membrane] + C3b [extracellular region] → Cell surface:C3b [plasma membrane]
Where:
  Cell surface:C3b = complex of Cell surface, C3b
References, PMID: 9914899, 268620
Next: step 6
Leads on, in another pathway, to: Factor H binds to membrane-associated C3b (in Regulation of Complement cascade)

Reaction 6: Factor B binds to surface-associated C3b
Equation: cfbl(26-764) [extracellular region] + Cell surface:C3b [plasma membrane] → Cell surface:C3b:CFB [plasma membrane]
Where:
  Cell surface:C3b:CFB = complex of cfbl(26-764), Cell surface:C3b
References, PMID: 3052276, 279011
Next: step 7

Reaction 7: Factor D cleaves C3b-bound Factor B
Equation: Cell surface:C3b:CFB [plasma membrane] → Cell surface:C3b:Bb [plasma membrane] + cfbl(26-259) [extracellular region]
Enzyme or catalyst: CFD [extracellular region], serine-type endopeptidase activity (EC 3.4.21.-)
Where:
  Cell surface:C3b:Bb = complex of cfbl(260-764), Cell surface, C3b
References, PMID: 3052276, 458145, 279011
Next: step 8
Leads on, in another pathway, to: Factor H binds to C3bBb (in Regulation of Complement cascade)

Reaction 8: Properdin stabilizes C3b:Bb bound to cell surfaces
Equation: Cell surface:C3b:Bb [plasma membrane] + Properdin oligomer [extracellular region] → Cell surface:C3b:Bb:Properdin [plasma membrane]
Where:
  Cell surface:C3b:Bb:Properdin = complex of cfbl(260-764), Cell surface, Properdin oligomer, C3b
References, PMID: 6707020, 3421908, 16301317, 978134, 23901101
Next: step 9
Leads on, in another pathway, to: C3 convertases spontaneously dissociate (in Regulation of Complement cascade); Cleavage of C3 by C3 convertases (in Activation of C3 and C5)

Reaction 9: Formation of alternative pathway C5 convertase
Equation: Cell surface:C3b:Bb:Properdin [plasma membrane] + Complement factor 3 [extracellular region] → C3b:Bb:C3b:Properdin [plasma membrane] + Homologues of C3a [extracellular region]
Enzyme or catalyst: Cell surface:C3b:Bb:Properdin [plasma membrane], serine-type endopeptidase activity (EC 3.4.21.-)
Where:
  C3b:Bb:C3b:Properdin = complex of Cell surface:C3b:Bb:Properdin, C3b
References, PMID: 16301317, 950465, 978134
Leads on, in another pathway, to: Activation of C5 (in Activation of C3 and C5); C3 convertases spontaneously dissociate (in Regulation of Complement cascade); Cleavage of C3 by C3 convertases (in Activation of C3 and C5)

Genes (5): c3a.2, c3a.3, c3a.6, cfbl, cfd